Menaquinone biosynthesis in Paraglaciecola psychrophila 170

Genome GCF_000347635.1 (Gammaproteobacteria); 5 of 12 orthologous groups present.

- MenH, 2-succinyl-6-hydroxy-2,4-cyclohexadiene-1-carboxylate synthase (COG0596; EC 4.2.99.20): C427_RS00365 (WP_007641978.1, 233 aa), C427_RS00520 (WP_007639099.1, 242 aa), C427_RS02540 (WP_007640561.1, 337 aa), C427_RS03205 (WP_007642799.1, 268 aa), C427_RS03260 (WP_015430402.1, 176 aa), C427_RS03425 (WP_007640643.1, 261 aa), C427_RS03710 (WP_081589043.1, 293 aa), C427_RS05535 (WP_015430539.1, 1037 aa), C427_RS05750 (WP_007641791.1, 301 aa), C427_RS05850 (WP_007641861.1, 301 aa), C427_RS07505 (WP_007637529.1, 303 aa), C427_RS07525 (WP_007637534.1, 305 aa), C427_RS07985 (WP_007636162.1, 311 aa), C427_RS08820 (WP_148285899.1, 106 aa), C427_RS10290 (WP_007637200.1, 260 aa), C427_RS11345 (WP_007635388.1, 279 aa), C427_RS12430 (WP_007635743.1, 257 aa), C427_RS12675 (WP_007640066.1, 594 aa), C427_RS14860 (WP_007637649.1, 255 aa), C427_RS17040 (WP_007634393.1, 272 aa), C427_RS18675 (WP_007640943.1, 304 aa), C427_RS20380 (WP_007642585.1, 164 aa), C427_RS21675 (WP_015431333.1, 219 aa), C427_RS26660 (WP_007642811.1, 44 aa)
  5-enolpyruvoyl-6-hydroxy-2-succinyl-cyclohex-3-ene-1-carboxylate = (1R,6R)-6-hydroxy-2-succinyl-cyclohexa-2,4-diene-1-carboxylate + pyruvate
- MenE/FadK, O-succinylbenzoic acid-CoA ligase (COG0318; EC 6.2.1.26): C427_RS01235 (WP_007637949.1, 620 aa), C427_RS02730 (WP_007636232.1, 519 aa), C427_RS05530 (WP_007639485.1, 121 aa), C427_RS07495 (WP_007637527.1, 549 aa), C427_RS08735 (WP_007643365.1, 555 aa), C427_RS11155 (WP_226991056.1, 548 aa), C427_RS11350 (WP_007635389.1, 551 aa), C427_RS13100 (WP_007641672.1, 519 aa), C427_RS15480 (WP_007637856.1, 432 aa), C427_RS18730 (WP_007640919.1, 586 aa), C427_RS22725 (WP_007643753.1, 541 aa), C427_RS22740 (WP_007643759.1, 588 aa), C427_RS25045 (WP_015431007.1, 105 aa)
  2-succinylbenzoate + ATP + CoA = 2-succinylbenzoyl-CoA + AMP + diphosphate
- FadM, 1,4-dihydroxy-2-naphthoyl-CoA hydrolase (COG0824; EC 3.1.2.28): C427_RS05565 (WP_007639445.1, 152 aa), C427_RS07980 (WP_015430658.1, 124 aa), C427_RS18180 (WP_007639313.1, 143 aa), C427_RS22355 (WP_007635885.1, 131 aa)
  1,4-dihydroxy-2-naphthoyl-CoA + H2O = 1,4-dihydroxy-2-naphthoate + CoA + H(+)
- Add, 6-amino-6-deoxyfutalosine deaminase (COG1816; EC 3.5.4.40): C427_RS01110 (WP_007641880.1, 490 aa), C427_RS10155 (WP_034898882.1, 331 aa), C427_RS12580 (WP_007640111.1, 335 aa), C427_RS21235 (WP_007641337.1, 335 aa)
  6-amino-6-deoxyfutalosine + H2O + H(+) = futalosine + NH4(+)
- MtnN, Futalosine hydrolase (COG0775; EC 3.2.2.26): C427_RS21375 (WP_007641380.1, 339 aa), C427_RS21605 (WP_007641483.1, 231 aa)
  futalosine + H2O = dehypoxanthine futalosine + hypoxanthine
Not found in this genome: MenF (COG1169), MenD (COG1165), MenC (COG1441), MenB (COG0447), MenA (COG1575), MqnA (COG1427), MqnD (COG2107)
